AGORA2 Staphylococcus xylosus ERR2221122: CoA synthesis
Organism: Staphylococcus xylosus ERR2221122
10 reactions and 10 genes.

- apoprotein + CoA → acyl carrier protein + H+ + adenosine 3,5-bismonophosphate(4-) in the cytosol. acyl-carrier protein synthase (EC 2.7.8.7), encoded by ERR2221122.contigs.RAST.CDS.1400.
- 3-methyl-2-oxobutanoate + H2O + 5,10-Methylenetetrahydrofolate → 2-Dehydropantoate + 5,6,7,8-Tetrahydrofolate in the cytosol. 3-methyl-2-oxobutanoate hydroxymethyltransferase (EC 2.1.2.11), encoded by ERR2221122.contigs.RAST.CDS.350.
- 2-Dehydropantoate + H+ + NADPH ⇌ NADP+ + (R)-Pantoate in the cytosol. 2 dehydropantoate 2 reductase (EC 1.1.1.169), encoded by ERR2221122.contigs.RAST.CDS.28 or (ERR2221122.contigs.RAST.CDS.1632 or ERR2221122.contigs.RAST.CDS.349).
- beta-alanine + ATP + (R)-Pantoate → AMP + H+ + (R)-Pantothenate + Diphosphate in the cytosol. pantothenate synthase (EC 6.3.2.1), encoded by ERR2221122.contigs.RAST.CDS.351.
- ATP + (R)-Pantothenate → D-4-Phosphopantothenate + ADP + H+ in the cytosol. Pantothenate Kinase (EC 2.7.1.33), encoded by ERR2221122.contigs.RAST.CDS.390.
- D-4-Phosphopantothenate + ATP + L-cysteine → N-((R)-4-Phosphopantothenoyl)-L-cysteine + AMP + H+ + Diphosphate in the cytosol. Phosphopantothenate-Cysteine Ligase (EC 6.3.2.-, 6.3.2.5), encoded by ERR2221122.contigs.RAST.CDS.2527.
- N-((R)-4-Phosphopantothenoyl)-L-cysteine + H+ → CO2 + Pantetheine 4-phosphate in the cytosol. Phosphopantothenoylcysteine Decarboxylase (EC 4.1.1.36), encoded by ERR2221122.contigs.RAST.CDS.2527 and ERR2221122.contigs.RAST.CDS.2527.
- ATP + H+ + Pantetheine 4-phosphate → Dephospho-CoA + Diphosphate in the cytosol. Phosphopantetheine Adenylyltransferase (Ec 2.7.7.3), encoded by ERR2221122.contigs.RAST.CDS.2601.
- ATP + Dephospho-CoA → ADP + CoA + H+ in the cytosol. Dephospho Coenzyme A Kinase (EC 2.7.1.24), encoded by ERR2221122.contigs.RAST.CDS.2035.
- D-4-Phosphopantothenate + CTP + L-cysteine → N-((R)-4-Phosphopantothenoyl)-L-cysteine + CMP + H+ + Diphosphate in the cytosol. (R)-4-Phosphopantothenate:L-Cysteine Ligase Ec:6.3.2.5, encoded by ERR2221122.contigs.RAST.CDS.2527.